Pyrimidine synthesis in Lactobacillus jensenii 269 3
Subsystem of AGORA2 Lactobacillus jensenii 269 3, a genome-scale metabolic model of Lactobacillus jensenii 269 3, version 2.01. It holds 23 reactions and 12 genes.
Reactions are grouped by the subsystem they have in other AGORA2 strains.

reaction | equation | compartment | EC | gene rule | PMID
CBPS: Carbamoyl-Phosphate Synthase (Glutamine-Hydrolysing) | 2 ATP + L-glutamine + Water + Bicarbonate -> 2 ADP + Carbamoyl phosphate + L-glutamate + 2 proton + hydrogenphosphate | cytoplasm | 6.3.5.5 | 596325.3.96_1.peg or 596325.3.97_4.peg | -
ASPCT: aspartate carbamoyltransferase | L-aspartate + Carbamoyl phosphate -> N-Carbamoyl-L-aspartate + proton + hydrogenphosphate | cytoplasm | 2.1.3.2 | - | -
DHORTS: Dihydroorotase | (S)-dihydroorotate + Water <-> N-Carbamoyl-L-aspartate + proton | cytoplasm | 3.5.2.3 | - | -
CTPS2: CTP Synthase (Glutamine) | ATP + L-glutamine + Water + UTP -> ADP + CTP + L-glutamate + 2 proton + hydrogenphosphate | cytoplasm | 6.3.4.2 | 596325.3.185_19.peg | -
DHORD6: dihydoorotic acid dehydrogenase NAD | (S)-dihydroorotate + Nicotinamide adenine dinucleotide <-> proton + Nicotinamide adenine dinucleotide - reduced + Orotate | cytoplasm | - | - | -
OROTPT: Orotidine-5-phosphate pyrophosphate phosphoribosyltransferase | Orotate + 5-Phospho-alpha-D-ribose 1-diphosphate -> Orotidine 5-phosphate + Diphosphate | cytoplasm | 2.4.2.10 | - | -
OMPDC: Orotidine-5-Phosphate Decarboxylase | proton + Orotidine 5-phosphate -> Carbon dioxide + UMP | cytoplasm | 4.1.1.23 | - | -
DHORDfum: Fumarate dependent DHORD | (S)-dihydroorotate + Fumarate -> Orotate + Succinate | cytoplasm | 1.3.98.1 | - | -
URIK1: Uridine Kinase (ATP:Uridine) | ATP + Uridine -> ADP + proton + UMP | cytoplasm | 2.7.1.213, 2.7.1.48 | LACJE0001_RS03090 or WP_006585063.1 | -
URIK10: cytidine kinase (dCTP:Cytidine) | Cytidine + dCTP -> CMP + dCDP + proton | cytoplasm | 2.7.1.48 | LACJE0001_RS03090 | -
URIK11: cytidine kinase (dUTP:Cytidine) | Cytidine + dUTP -> CMP + dUDP + proton | cytoplasm | 2.7.1.48 | LACJE0001_RS03090 | -
URIK12: cytidine kinase (dATP:Cytidine) | Cytidine + dATP -> CMP + dADP + proton | cytoplasm | 2.7.1.48 | LACJE0001_RS03090 | -
URIK13: cytidine kinase (dGTP:Cytidine) | Cytidine + dGTP -> CMP + dGDP + proton | cytoplasm | 2.7.1.48 | LACJE0001_RS03090 | -
URIK14: cytidine kinase (dTTP:Cytidine) | Cytidine + dTTP -> CMP + dTDP + proton | cytoplasm | 2.7.1.48 | LACJE0001_RS03090 | -
URIK2: uridine kinase (GTP:Uridine) | GTP + Uridine -> GDP + proton + UMP | cytoplasm | 2.7.1.48 | LACJE0001_RS03090 or WP_006585063.1 | -
URIK3: uridine kinase (ITP:Uridine) | ITP(3-) + Uridine -> proton + IDP(3-) + UMP | cytoplasm | 2.7.1.48 | LACJE0001_RS03090 or WP_006585063.1 | -
URIK4: uridine kinase (UTP:Uridine) | Uridine + UTP -> proton + UDP + UMP | cytoplasm | 2.7.1.48 | LACJE0001_RS03090 | -
URIK5: uridine kinase (dCTP:Uridine) | dCTP + Uridine -> dCDP + proton + UMP | cytoplasm | 2.7.1.48 | LACJE0001_RS03090 | -
URIK6: uridine kinase (dUTP:Uridine) | dUTP + Uridine -> dUDP + proton + UMP | cytoplasm | 2.7.1.48 | LACJE0001_RS03090 | -
URIK7: uridine kinase (dATP:Uridine) | dATP + Uridine -> dADP + proton + UMP | cytoplasm | 2.7.1.48 | LACJE0001_RS03090 | -
URIK8: uridine kinase (dGTP:Uridine) | dGTP + Uridine -> dGDP + proton + UMP | cytoplasm | 2.7.1.48 | LACJE0001_RS03090 | -
URIK9: uridine kinase (dTTP:Uridine) | dTTP + Uridine -> dTDP + proton + UMP | cytoplasm | 2.7.1.48 | LACJE0001_RS03090 | -
YUMPS: yUMP synthetase | alpha-D-Ribose 5-phosphate + uracil <-> Water + Pseudouridine 5-phosphate | cytoplasm | 4.2.1.70 | (LACJE0001_RS01935 and LACJE0001_RS03755) or ((LACJE0001_RS02780 or LACJE0001_RS00490) and unknown genes and (LACJE0001_RS04195 or BUE77_RS05485 [WP_006584587.1]) and LACJE0001_RS04630 and unknown gene) | -